Citrobacter sp. RHBSTW-00821

Carbohydrate-active enzymes of this genome, by CAZy family (locus or protein name [GenBank protein]).
Taxonomy ID: 2742663
Lineage: cellular organisms; Bacteria; Pseudomonadati; Pseudomonadota; Gammaproteobacteria; Enterobacterales; Enterobacteriaceae; Citrobacter; unclassified Citrobacter
Glycoside Hydrolases (GH) in 69 proteins; GlycosylTransferases (GT) in 50 proteins; Carbohydrate Esterases (CE) in 5 proteins; Carbohydrate-Binding Modules (CBM) in 10 proteins

GH1
  HV285_06800 [QLT53095.1]
  HV285_00220 [QLT51922.1]
  HV285_04560 (BglA) [QLT52702.1]
  HV285_05645 [QLT52896.1]
GH2
  HV285_03260 (EbgA) [QLT52467.1]
  HV285_22275 (LacZ) [QLT55838.1]
GH3
  HV285_15135 (NagZ) [QLT54553.1]
  HV285_08835 (BglX) [QLT53456.1]
GH4
  HV285_00075 [QLT51894.1]
  HV285_14150 [QLT54387.1]
  HV285_22840 (MelA) [QLT55935.1]
GH13
  HV285_00860 (MalS) [QLT52029.1]
  HV285_03280 [QLT52471.1]
  HV285_09900 (AmyA) [QLT53650.1]
  HV285_21565 (TreC) [QLT55714.1]
  HV285_11775 [QLT53977.1]
GH18
  HV285_14315 [QLT54414.1]
  HV285_20875 [QLT55592.1]
GH19
  HV285_19355 [QLT55318.1]
  HV285_23345 [QLT56025.1]
GH23
  HV285_04245 (MltC) [QLT52642.1]
  HV285_21045 (SltY) [QLT55622.1]
  HV285_06500 (MltF) [QLT53042.1]
  HV285_11110 (EmtA) [QLT53868.1]
  HV285_19255 [QLT55299.1]
GH23+CBM50+CBM50
  HV285_19900 (MltD) [QLT55412.1]
GH24
  HV285_10645 [QLT53782.1]
  HV285_07600 [QLT53225.1]
  HV285_14710 [QLT54484.1]
  HV285_03515 [QLT52513.1]
  HV285_01130 [QLT52081.1]
  HV285_12800 [QLT56594.1]
  HV285_24770 [QLT56268.1]
  HV285_10220 [QLT53706.1]
  HV285_24545 [QLT56228.1]
  HV285_03725 [QLT52550.1]
GH31
  HV285_00360 (YicI) [QLT51943.1]
  HV285_25165 [QLT56343.1]
GH32
  HV285_03070 [QLT52430.1]
GH33
  HV285_19190 [QLT55286.1]
GH37
  HV285_01145 (TreF) [QLT52084.1]
  HV285_11155 [QLT53876.1]
GH38
  HV285_24960 [QLT56304.1]
GH43
  HV285_20385 [QLT55500.1]
GH65
  HV285_11810 [QLT53984.1]
GH73
  HV285_15350 (FlgJ) [QLT54592.1]
GH77
  HV285_01620 (MalQ) [QLT52166.1]
GH78
  HV285_10450 [QLT53748.1]
GH102
  HV285_04955 (MltA) [QLT52773.1]
GH103
  HV285_05720 (MltB) [QLT52909.1]
GH105
  HV285_10475 [QLT53752.1]
GH108
  HV285_23500 [QLT56051.1]
GH130
  HV285_03275 [QLT52470.1]
GH186
  HV285_15505 (MdoG) [QLT56636.1]
  HV285_12140 [QLT54032.1]
GHnc
  HV285_00865 [QLT52030.1]
  HV285_10175 [QLT53697.1]
  HV285_00125 [QLT56479.1]
  HV285_27120 [QLT56926.1]
  HV285_22470 [QLT55874.1]
  HV285_15235 (YceG) [QLT54570.1]
GT2
  HV285_04710 [QLT52728.1]
  HV285_15500 (MdoH) [QLT54617.1]
  HV285_09260 (WcaA) [QLT53534.1]
  HV285_19760 [QLT55389.1]
  HV285_06040 [QLT52964.1]
  HV285_00630 [QLT56485.1]
  HV285_18850 [QLT55231.1]
  HV285_09280 (WcaE) [QLT53538.1]
  HV285_01295 [QLT52112.1]
  HV285_08220 (ArnC) [QLT53339.1]
  HV285_10205 [QLT53703.1]
GT2+GT25
  HV285_19755 [QLT55388.1]
GT4
  HV285_00585 [QLT51981.1]
  HV285_06045 [QLT52965.1]
  HV285_26640 [QLT56846.1]
  HV285_06050 [QLT52966.1]
  HV285_00565 [QLT51978.1]
  HV285_09305 (WcaI) [QLT53543.1]
  HV285_04660 (TviE) [QLT52719.1]
  HV285_09335 (WcaL) [QLT53548.1]
  HV285_26660 [QLT56850.1]
GT5
  HV285_01580 (GlgA) [QLT52159.1]
  HV285_26085 (GlgA) [QLT56759.1]
GT8
  HV285_00580 [QLT51980.1]
  HV285_00575 (WaaO) [QLT56483.1]
GT9
  HV285_00595 (RfaC) [QLT51982.1]
  HV285_00560 (RfaQ) [QLT51977.1]
  HV285_00600 (RfaF) [QLT51983.1]
GT19
  HV285_20050 (LpxB) [QLT55435.1]
GT20
  HV285_10365 (OtsA) [QLT53734.1]
GT26
  HV285_25540 (RffM) [QLT56405.1]
GT28
  HV285_20485 (MurG) [QLT55520.1]
GT30
  HV285_00555 (WaaA) [QLT51976.1]
GT35
  HV285_26090 (GlgP) [QLT56760.1]
  HV285_01615 (MalP) [QLT52165.1]
  HV285_01585 (GlgP) [QLT52160.1]
GT51
  HV285_02630 (MtgA) [QLT52352.1]
  HV285_20205 (MrcB) [QLT55466.1]
  HV285_01720 (MrcA) [QLT52186.1]
  HV285_06690 (PbpC) [QLT53075.1]
GT56
  HV285_25550 [QLT56407.1]
GT83
  HV285_08205 (ArnT) [QLT53336.1]
GT84+GH189+GH94
  HV285_14990 [QLT54532.1]
GT119
  HV285_20490 (FtsW) [QLT55521.1]
  HV285_17520 (MrdB) [QLT54983.1]
GT120
  HV285_25545 (WzyE) [QLT56406.1]
GT121
  HV285_00590 (RfaL) [QLT56484.1]
GT137
  HV285_26655 [QLT56849.1]
GTnc
  HV285_09270 (WcaC) [QLT53536.1]
CE4+GH153
  HV285_04705 (PgaB) [QLT52727.1]
CE8
  HV285_16760 [QLT54851.1]
CE9
  HV285_07270 [QLT53169.1]
  HV285_17350 (NagA) [QLT54956.1]
CE11
  HV285_20455 (LpxC) [QLT55514.1]
CBM5+CBM5+GH18
  HV285_24190 [QLT56164.1]
CBM34+GH13
  HV285_18695 (MalZ) [QLT55204.1]
CBM48+GH13
  HV285_01570 (GlgX) [QLT52157.1]
  HV285_01565 (GlgB) [QLT52156.1]
  HV285_26075 (GlgB) [QLT56757.1]
CBM50
  HV285_05335 (NlpD) [QLT52844.1]
  HV285_05915 (LysM) [QLT52942.1]
  HV285_14935 (MepM) [QLT54523.1]
  HV285_04630 [QLT52714.1]